cinnamate esters biosynthesis

Organism: Solanum melongena
Source: EggplantCyc enzyme list, placed on PMN pathways by enzyme name (computationally predicted pathway/genome database)

Identifier: PWY-5968
Pathway class: Cinnamate Biosynthesis
Evidence in the reference record: computational

Summary (from the reference record of this pathway):
Fragaria x ananassa fruits accumulate cinnamoyl glucose esters during fruit ripening. These esters may be the precursors of the extensive secondary metabolites that contribute to aroma and flavor of the fully ripe fruits. These glucosides either serves as storage compounds, activated intermediates or as bioactive defense compounds [PMID 17323078]. In Vanilla planifolia cultures, the induction of UDP-glc;trans cinnamic acid glucosyl-transferase happens after 24 hours after being elicited with kinetin [PMID 16668858]. trans-cinnamoyl-β-D-glucoside is an intermediate in the chlorogenic acid biosynthesis of Ipomoea batatas [PMID 6231280].

Reactions in order:
1. UDP-α-D-glucose + trans-cinnamate => UDP + trans-cinnamoyl-β-D-glucoside (EC 2.4.1.177; CINNAMATE-GLUCOSYLTRANSFERASE-RXN)
   enzyme: trans-cinnamate glucosyltransferase, encoded by SME2.5_12458.1_G00004.1, SME2.5_02436.1_G00001.1, SME2.5_21429.1_G00001.1, SME2.5_00776.1_G00011.1, SME2.5_00776.1_G00012.1, SME2.5_00776.1_G00013.1, SME2.5_00776.1_G00015.1, SME2.5_00776.1_G00016.1, SME2.5_01098.1_G00002.1

Genes (9): SME2.5_12458.1_G00004.1, SME2.5_02436.1_G00001.1, SME2.5_21429.1_G00001.1, SME2.5_00776.1_G00011.1, SME2.5_00776.1_G00012.1, SME2.5_00776.1_G00013.1, SME2.5_00776.1_G00015.1, SME2.5_00776.1_G00016.1, SME2.5_01098.1_G00002.1
